Pathway: Steroid biosynthesis - Burkholderia pseudomultivorans
KEGG pathway bpsl00100
Organism: Burkholderia pseudomultivorans (Prokaryotes > Bacteria > Betaproteobacteria > Burkholderia)
Projected from a reference pathway through KEGG orthologs, so not all of it need apply to this organism.
Class: Metabolism > Lipid metabolism

[Reactions]
  trans,trans-Farnesyl diphosphate => Presqualene diphosphate. 2 trans,trans-Farnesyl diphosphate <=> Diphosphate + Presqualene diphosphate (R00702, EC 2.5.1.21). Catalysed by farnesyl-diphosphate farnesyltransferase: WS57_03525, WS57_07100.
  Presqualene diphosphate => Squalene. Presqualene diphosphate + NADPH + H+ <=> Diphosphate + Squalene + NADP+ (R02872, EC 2.5.1.21). Catalysed by farnesyl-diphosphate farnesyltransferase: WS57_03525, WS57_07100.
